Carbamoyl phosphate degradation in Butyricicoccus porcorum

Class: Metabolic intermediate metabolism. Proteins placed by automatic annotation (unreviewed entries).

Sub-pathway: CO(2) and NH(3) from carbamoyl phosphate
Step 1 of 1: carbamate kinase (EC 2.7.2.2). Genes: CBW42_06355 (A0A252F484)
  hydrogencarbonate + NH4(+) + ATP = carbamoyl phosphate + ADP + H2O + H(+) [RHEA:10152]
